# Linoleic acid metabolism - Anguilla rostrata (American eel)
KEGG pathway arot00591
Organism: Anguilla rostrata (American eel) (Eukaryotes > Animals > Fishes > other Teleostei)
The steps and any description are KEGG's general ones. This genome's genes are matched to them by orthology.
Class: Metabolism > Lipid metabolism

## Reactions
  Phosphatidylcholine => Linoleate. Phosphatidylcholine + H2O <=> 1-Acyl-sn-glycero-3-phosphocholine + Linoleate (R07064, EC 3.1.1.4). Catalysed by secretory phospholipase A2: 135264992; phospholipase B1, membrane-associated: 135239634, si:dkey-177p2.18 (135249531), 135257224; cytosolic phospholipase A2: 135238601, pla2g4ab (135253170), pla2g4aa (135256627); calcium-independent phospholipase A2: pla2g6 (135248818); HRAS-like suppressor 3: 135250149.
  Linoleate => 9(10)-EpOME. Linoleate + Oxygen + NADPH + H+ <=> 9(10)-EpOME + NADP+ + H2O (R07055, EC 1.14.14.1). Catalysed by cytochrome P450 family 2 subfamily J: 135253825.
  Linoleate => 12(13)-EpOME. Linoleate + Oxygen + NADPH + H+ <=> 12(13)-EpOME + NADP+ + H2O (R07056, EC 1.14.14.1). Catalysed by cytochrome P450 family 2 subfamily J: 135253825.
